Organism: Miscanthus sinensis
Source: MapMan bin assignment (PLAZA 5.0)

Genes assigned to this bin (2):
- Misin02G102000
- Misin01G115700

MapMan bin: Protein biosynthesis > mRNA quality control > Exon Junction complex (EJC) > peripheral components > component PININ
Identifier: 17.3.1.2.5
Parent bin: Protein biosynthesis > mRNA quality control > Exon Junction complex (EJC) > peripheral components
